GDP-L-fucose biosynthesis via de novo pathway in Micromonas pusilla CCMP1545

Class: Nucleotide-sugar biosynthesis. Proteins placed by automatic annotation (unreviewed entries).

Other members. Genes: MICPUCDRAFT_60606 (C1MZ53)
